Organism: Struthio camelus australis. Proteins placed by automatic annotation (unreviewed entries).

Sub-pathway: UDP-alpha-D-glucuronate from UDP-alpha-D-glucose
Step 1 of 1: UDP-glucose 6-dehydrogenase (EC 1.1.1.22). Genes: N308_07735 (A0A093HNA6), N308_13578 (A0A093K7H1)
  UDP-alpha-D-glucose + 2 NAD(+) + H2O = UDP-alpha-D-glucuronate + 2 NADH + 3 H(+) [RHEA:23596]

Pathway: UDP-alpha-D-glucuronate biosynthesis (nucleotide-sugar biosynthesis) in Struthio camelus australis.
